EMBL GEMs Pseudohongiella acticola KCTC 42131: NAD Metabolism
Organism: Pseudohongiella acticola KCTC 42131
4 reactions and 2 genes.
The model file names no subsystems; reactions are grouped by the subsystem or pathway that their identifiers have in BiGG, VMH, KEGG or MetaCyc, so a group may be only a fragment of its pathway.

- ATP + Deamino-NAD+ + L-Glutamine + H2O → AMP + L-Glutamate + H+ + NAD+ + Diphosphate in the cytosol. Nicotinate-mononucleotide adenylyltransferase (EC 6.3.5.1), encoded by WP_070119211.1.
- H2O + NMN → Phosphate + N Ribosylnicotinamide C11H15N2O5 in the cytosol. Nicotinamide ribonucleotide phosphohydrolase (EC 3.1.3.5), encoded by WP_083264250.1.
- H+ + Nicotinate + Alpha-D-Ribose 1-phosphate → Phosphate + Nicotinate D-ribonucleoside in the cytosol. Nucleotide phosphatase (EC 2.4.2.1), no gene assigned.
- ATP + Nicotinate D-ribonucleoside → ADP + H+ + Nicotinate D-ribonucleotide in the cytosol. Nicotinate D-ribonucleotide synthase (ATP) (EC 2.7.1.173), encoded by WP_083264250.1.